One subsystem of Gut microbiome atlas model msp_0615, a genome-scale metabolic model of unclassified Oscillospiraceae (metagenomic species pangenome msp_0615): 18 reactions.
The model file names no subsystems; reactions are grouped by the subsystem or pathway that their identifiers have in BiGG, VMH, KEGG or MetaCyc, so a group may be only a fragment of its pathway.

- H2O + Chitobiose -> 2 N-Acetyl-D-glucosamine in the cytosol. Hexosaminidase (EC 3.2.1.52), no gene assigned.
- ATP + N-Acetyl-D-glucosamine -> ADP + N-Acetyl-D-glucosamine 6-phosphate in the cytosol. ATP:N-acetyl-D-glucosamine 6-phosphotransferase (EC 2.7.1.59), no gene assigned.
- N-Acetyl-D-glucosamine <-> N-Acetyl-D-mannosamine in the cytosol. N-Acyl-D-glucosamine 2-epimerase (EC 5.1.3.8), no gene assigned.
- H+ + N-Acetyl-D-glucosamine + Protein N-pros-phosphohistidine -> N-Acetyl-D-glucosamine 6-phosphate + Protein histidine in the cytosol. Protein-N(pai)-phosphohistidine:sugar N(pai)-phosphotransferase (EC 2.7.1.69), no gene assigned.
- N-Acetylmuramate + Protein N-pros-phosphohistidine <-> Protein histidine + MurNAc 6-phosphate in the cytosol. Protein-N(pai)-phosphohistidine:sugar N(pai)-phosphotransferase (EC 2.7.1.69), no gene assigned.
- H2O + MurNAc 6-phosphate -> D-Lactate + N-Acetyl-D-glucosamine 6-phosphate in the cytosol. N-acetylmuramate 6-phosphate hydrolase (EC 4.2.1.126), no gene assigned.
- ATP + GLUM -> ADP + D-Glucosamine phosphate in the cytosol. ATP:D-glucosamine phosphotransferase (EC 2.7.1.1, 2.7.1.8), no gene assigned.
- D-Glucosamine1-phosphate <-> D-Glucosamine phosphate in the cytosol. D-Glucosamine 1-phosphate 1,6-phosphomutase (EC 5.4.2.10, 5.4.2.2), no gene assigned.
- Acetyl-CoA + D-Glucosamine1-phosphate -> CoA + H+ + N-Acetyl-D-glucosamine1-phosphate in the cytosol. Acetyl-CoA:D-glucosamine-1-phosphate N-acetyltransferase (EC 2.3.1.157, 2.3.1.4), no gene assigned.
- UTP + N-Acetyl-D-glucosamine1-phosphate <-> PPi + UDP-N-acetylglucosamine in the cytosol. UTP:N-acetyl-alpha-D-glucosamine-1-phosphate uridylyltransferase (EC 2.7.7.23), no gene assigned.
- UDP-N-acetylglucosamine <-> UDP-N-acetyl-D-mannosamine in the cytosol. UDP-N-acetyl-D-glucosamine 2-epimerase (EC 5.1.3.14), no gene assigned.
- H2O + UDP-N-acetyl-D-mannosamine -> UDP + N-Acetyl-D-mannosamine in the cytosol. rxn01953 (EC 3.1.4.-, 5.1.3.14), no gene assigned.
- H2O + 2 NAD + UDP-N-acetyl-D-mannosamine -> 2 NADH + 3 H+ + UDP-N-acetyl-D-mannosaminouronate in the cytosol. UDP-N-acetyl-D-mannosamine:NAD+ 1-oxidoreductase (EC 1.1.1.-), no gene assigned.
- UDP-N-acetylglucosamine + Phosphoenolpyruvate <-> Phosphate + H+ + UDP-N-acetylglucosamine enolpyruvate in the cytosol. Phosphoenolpyruvate:UDP-N-acetyl-D-glucosamine (EC 2.5.1.7), no gene assigned.
- NADH + H+ + UDP-N-acetylglucosamine enolpyruvate -> NAD + UDP-MurNAc in the cytosol. UDP-N-acetylmuramate:NADP+ oxidoreductase (EC 1.1.1.158), no gene assigned.
- NADPH + H+ + UDP-N-acetylglucosamine enolpyruvate -> NADP + UDP-MurNAc in the cytosol. UDP-N-acetylmuramate:NADP+ oxidoreductase (EC 1.1.1.158), no gene assigned.
- H2O + 2 NAD + UDP-N-acetyl-D-galactosamine -> 2 NADH + 3 H+ + UDP-N-acetyl-D-galactosaminuronic acid in the cytosol. rxn04703 (EC 1.1.1.-), no gene assigned.
- 2-Oxoglutarate + UDP-L-Ara4N -> L-Glutamate + UDP-L-Ara4O in the cytosol. rxn07474 (EC 2.6.1.-), no gene assigned.

Subsystem: Amino sugar and nucleotide sugar metabolism